5-phospho-alpha-D-ribose 1-diphosphate biosynthesis in Halanaeroarchaeum sulfurireducens

Class: Metabolic intermediate biosynthesis. Proteins placed by automatic annotation (unreviewed entries).

Sub-pathway: 5-phospho-alpha-D-ribose 1-diphosphate from D-ribose 5-phosphate (route I)
Step 1 of 1: ribose-phosphate diphosphokinase (EC 2.7.6.1). Genes: prsA (HLASF_0142, A0A0F7P693)
  D-ribose 5-phosphate + ATP = 5-phospho-alpha-D-ribose 1-diphosphate + AMP + H(+) [RHEA:15609]
